LPS core biosynthesis in Mucilaginibacter gracilis

Class: Bacterial outer membrane biogenesis. Proteins placed by automatic annotation (unreviewed entries).

Member: lipid IVA 3-deoxy-D-manno-octulosonic acid transferase (EC 2.4.99.12). Genes: BDD43_5604 (A0A495J8L6)
  lipid IVA (E. coli) + CMP-3-deoxy-beta-D-manno-octulosonate = alpha-Kdo-(2->6)-lipid IVA (E. coli) + CMP + H(+) [RHEA:28066]
